A KEGG organism pathway
Organism: Bartonella bennetti (Prokaryotes > Bacteria > Alphaproteobacteria > Bartonella)
Projected from a reference pathway through KEGG orthologs, so not all of it need apply to this organism.
Only part of this genome's gene assignments is listed here.

Reactions:
L-Ornithine => Putrescine. L-Ornithine <=> Putrescine + CO2 (R00670, EC 4.1.1.17). Catalysed by ornithine decarboxylase: ACJTDF_05540.
Carboxyspermidine => Spermidine. Carboxyspermidine <=> Spermidine + CO2 (R09081, EC 4.1.1.96). Catalysed by carboxynorspermidine decarboxylase: ACJTDF_06590.
Carboxynorspermidine => Norspermidine. Carboxynorspermidine <=> Norspermidine + CO2 (R09082, EC 4.1.1.96). Catalysed by carboxynorspermidine decarboxylase: ACJTDF_06590.

The pathway described above: Arginine and proline metabolism - Bartonella bennetti
KEGG pathway bben00330
Class: Metabolism > Amino acid metabolism
